Organism: Spirodela polyrhiza
Source: MapMan bin assignment (PLAZA 5.0)

Genes assigned to this bin (1):
- Spipo0G0043000

MapMan bin: RNA biosynthesis > RNA polymerase II-dependent transcription > transcription co-activation > MEDIATOR complex > middle module > component MED9
Identifier: 15.3.4.4.2.3
Parent bin: RNA biosynthesis > RNA polymerase II-dependent transcription > transcription co-activation > MEDIATOR complex > middle module
